# Degradation of flavonoids - Sphingomonas abietis
KEGG pathway sabi00946
Organism: Sphingomonas abietis (Prokaryotes > Bacteria > Alphaproteobacteria > Sphingomonas)
The steps and any description are KEGG's general ones. This genome's genes are matched to them by orthology.
Class: Metabolism > Biosynthesis of other secondary metabolites

Flavonoids are polyphenolic compounds with the C6-C3-C6 skeleton structure. Natural flavonoids, including their O-glycoside and C-glycoside forms, are synthesized as plant secondary metabolites and thus ubiquitously found in foods of plant origin. Because of the potential health benefits of dietary flavonoids, there has been much interest in characterizing the involvement of gut microbiome and identifying key metabolites and their interactions. For example, equol metabolized from soy products is known to have estrogenic activity.

Reactions
Daidzin => Daidzein. Daidzin + H2O <=> Daidzein + beta-D-Glucose (R13051, EC 3.2.1.21). Catalysed by beta-glucosidase: bglX (PBT88_01350), PBT88_03240, PBT88_11765, PBT88_13540, PBT88_13940, PBT88_17575, PBT88_17600; beta-glucosidase: PBT88_06270.
Genistin => Genistein. Genistin + H2O <=> Genistein + beta-D-Glucose (R13052, EC 3.2.1.21). Catalysed by beta-glucosidase: bglX, PBT88_03240, PBT88_11765, PBT88_13540, PBT88_13940, PBT88_17575, PBT88_17600; beta-glucosidase: PBT88_06270.
Isoquercitrin => Quercetin. Isoquercitrin + H2O <=> Quercetin + beta-D-Glucose (R13065, EC 3.2.1.21). Catalysed by beta-glucosidase: bglX, PBT88_03240, PBT88_11765, PBT88_13540, PBT88_13940, PBT88_17575, PBT88_17600; beta-glucosidase: PBT88_06270.
Naringenin 7-O-beta-D-glucoside => Naringenin. Naringenin 7-O-beta-D-glucoside + H2O <=> Naringenin + beta-D-Glucose (R13081, EC 3.2.1.21). Catalysed by beta-glucosidase: bglX, PBT88_03240, PBT88_11765, PBT88_13540, PBT88_13940, PBT88_17575, PBT88_17600; beta-glucosidase: PBT88_06270.
